Organism: Bremerella alba. Proteins placed by automatic annotation (unreviewed entries).

Sub-pathway: XMP from IMP
Step 1 of 1: IMP dehydrogenase (EC 1.1.1.205). Genes: guaB_1 (HOV93_22390, A0A7V9A786)
  IMP + NAD(+) + H2O = XMP + NADH + H(+) [RHEA:11708]

Pathway: XMP biosynthesis via de novo pathway (purine metabolism) in Bremerella alba.
